1,4-dihydroxy-2-naphthoate biosynthesis in Maribacter stanieri

Class: Quinol/quinone metabolism. Proteins placed by automatic annotation (unreviewed entries).

Sub-pathway: 1,4-dihydroxy-2-naphthoate from chorismate
Step 2 of 7: 2-succinyl-5-enolpyruvyl-6-hydroxy-3-cyclohexene-1-carboxylic-acid synthase (EC 2.2.1.9). Genes: menD (SAMN04488010_2990, A0A1I6JTA8)
  isochorismate + 2-oxoglutarate + H(+) = 5-enolpyruvoyl-6-hydroxy-2-succinyl-cyclohex-3-ene-1-carboxylate + CO2 [RHEA:25593]
Step 6 of 7: 1,4-dihydroxy-2-naphthoyl-CoA synthase (EC 4.1.3.36). Genes: menB (SAMN04488010_3441, A0A1I6K3F9)
  2-succinylbenzoyl-CoA + H(+) = 1,4-dihydroxy-2-naphthoyl-CoA + H2O [RHEA:26562]
